One subsystem of AGORA2 Porphyromonas gingivalis TDC60, a genome-scale metabolic model of Porphyromonas gingivalis TDC60, version 2.01: 5 reactions and 8 genes.
Reactions are grouped by the subsystem they have in other AGORA2 strains.

1. Acetyl Coenzyme A Acp Transacylase, EC 2.3.1.38
   acyl carrier protein + Acetyl-CoA <=> Acetyl-ACP + Coenzyme A  (cytoplasm)
   Genes: PGTDC60_RS06045 and PGTDC60_RS05645
   MetaNetX MNXR35617

2. (3S)-3-Hydroxyacyl-CoA:NAD+ oxidoreductase
   (S)-3-Hydroxyacyl-CoA + Nicotinamide adenine dinucleotide <=> 3-Oxoacyl-CoA + proton + Nicotinamide adenine dinucleotide - reduced  (cytoplasm)
   Genes: PGTDC60_RS04965

3. (S)-3-Hydroxybutanoyl-CoA:NADP+ oxidoreductase
   3-Hydroxybutanoyl-CoA + Nicotinamide adenine dinucleotide phosphate <=> Acetoacetyl-CoA + 2 proton + Nicotinamide adenine dinucleotide phosphate - reduced  (cytoplasm)
   Genes: WP_004584446.1 or PGTDC60_RS04965

4. Malonyl Coenzyme A-Acp Transacylase, EC 2.3.1.85
   acyl carrier protein + Malonyl-CoA <=> Coenzyme A + Malonyl-[acyl-carrier protein]  (cytoplasm)
   Genes: WP_013815395.1 or PGTDC60_RS01845
   MetaNetX MNXR35619

5. Palmitoyl-CoA:retinol O-acyltransferase
   O2 + Palmitoyl-CoA (n-C16:0CoA) + All-trans-Retinol => Retinyl Palmitate + Coenzyme A + Water  (cytoplasm)
   Genes: WP_004584444.1 or PGTDC60_RS04955

Subsystem: Fatty acid oxidation